Organism: Homo sapiens
Evidence: text mining, prediction, high-throughput screens or automatic expansion of pathway diagrams; not curated as such by hand

Text-mined or predicted regulation:
- CTCF (Transcriptional repressor CTCF) regulates transcription of [this gene product] [ENCODE-proximal, PAZAR, DoRothEA confidence D; PMID 21795385]
- E2F4 (Transcription factor E2F4) regulates transcription of [this gene product] [PAZAR, DoRothEA confidence D; PMID 21247883]
- ETS1 (Protein C-ets-1) regulates transcription of [this gene product] [PAZAR, DoRothEA confidence D; PMID 20019798]
- PRDM14 (PR domain zinc finger protein 14) regulates transcription of [this gene product] [PAZAR, DoRothEA confidence D; PMID 20953172]
- Transcription factors without a cited paper, each regulates transcription of [this gene product]: EGR1, STAT1, ZNF263 [PAZAR, DoRothEA confidence D]; SP2 [ENCODE-proximal]; ZBTB11 [ReMap, DoRothEA confidence D]

Target: NECAP2
Identifier: Q9NVZ3
Protein name: Adaptin ear-binding coat-associated protein 2